Glycolysis in Amycolatopsis lurida NRRL 2430

Class: Carbohydrate degradation. Proteins placed by automatic annotation (unreviewed entries).

Sub-pathway: D-glyceraldehyde 3-phosphate and glycerone phosphate from D-glucose
Step 2 of 4: glucose-6-phosphate isomerase (EC 5.3.1.9). Genes: pgi (BB31_16700, A0A2P2FTU0)
  alpha-D-glucose 6-phosphate = beta-D-fructose 6-phosphate [RHEA:11816]
Step 3 of 4: diphosphate--fructose-6-phosphate 1-phosphotransferase (EC 2.7.1.90). Genes: pfp (BB31_37910, A0A2P2FHE5)
  beta-D-fructose 6-phosphate + diphosphate = beta-D-fructose 1,6-bisphosphate + phosphate + H(+) [RHEA:13613]
Step 4 of 4: fructose-bisphosphate aldolase (EC 4.1.2.13). Genes: BB31_18330 (A0A2P2FSU9)
  beta-D-fructose 1,6-bisphosphate = D-glyceraldehyde 3-phosphate + dihydroxyacetone phosphate [RHEA:14729]

Sub-pathway: D-glyceraldehyde 3-phosphate from glycerone phosphate
Step 1 of 1: triose-phosphate isomerase (EC 5.3.1.1). Genes: tpiA (BB31_16665, A0A2P2FTT8)
  D-glyceraldehyde 3-phosphate = dihydroxyacetone phosphate [RHEA:18585]

Sub-pathway: pyruvate from D-glyceraldehyde 3-phosphate
Step 2 of 5: phosphoglycerate kinase (EC 2.7.2.3). Genes: pgk (BB31_16660, A0A2P2FTU5)
  (2R)-3-phosphoglycerate + ATP = (2R)-3-phospho-glyceroyl phosphate + ADP [RHEA:14801]
Step 3 of 5: phosphoglycerate mutase (2,3-diphosphoglycerate-dependent) (EC 5.4.2.11); phosphoglycerate mutase (2,3-diphosphoglycerate-independent) (EC 5.4.2.12). Genes: gpmA (BB31_13965, A0A2P2FVC9)
  (2R)-2-phosphoglycerate = (2R)-3-phosphoglycerate [RHEA:15901]
Step 4 of 5: phosphopyruvate hydratase (EC 4.2.1.11). Genes: eno (BB31_03335, A0A2P2G198)
  (2R)-2-phosphoglycerate = phosphoenolpyruvate + H2O [RHEA:10164]
Step 5 of 5: pyruvate kinase (EC 2.7.1.40). Genes: BB31_37875 (A0A2P2FHA2)
  pyruvate + ATP = phosphoenolpyruvate + ADP + H(+) [RHEA:18157]
